Type V secretion system in Porphyrobacter LM 6

Genome GCF_001720465.1 (Alphaproteobacteria); 2 of 4 orthologous groups present.

- FhaC, Two-partner (type Vb) secretion system  protein, HlyB/FhaC/ShlB/HecB family (COG2831): BG023_RS05765 (WP_150122804.1, 548 aa)
- TamB, Autotransporter translocation and assembly protein TamB (COG2911): BG023_RS06175 (WP_069309680.1, 1405 aa)
Not found in this genome: Hia (COG5295), EstA (COG5571)
